Chloroalkane and chloroalkene degradation - Ectopseudomonas alcaliphila
KEGG pathway pall00625
Organism: Ectopseudomonas alcaliphila (Prokaryotes > Bacteria > other Gammaproteobacteria > Ectopseudomonas)
Genes are placed on KEGG's reference pathway by orthology. The organism may not use every step.
Class: Metabolism > Xenobiotics biodegradation and metabolism

Reactions
  Formaldehyde => Formate. Formaldehyde + NAD+ + H2O <=> Formate + NADH + H+ (R00604, EC 1.2.1.46). Catalysed by glutathione-independent formaldehyde dehydrogenase: UYA_21980.
  2-Chloroethanol => Chloroacetaldehyde. 2-Chloroethanol + 2 Ferricytochrome c <=> Chloroacetaldehyde + 2 Ferrocytochrome c + 2 H+ (R05285, EC 1.1.2.8). Catalysed by alcohol dehydrogenase (cytochrome c): UYA_14090, UYA_14125.
  Chloroacetaldehyde => Chloroacetic acid. Chloroacetaldehyde + NAD+ + H2O <=> Chloroacetic acid + NADH + H+ (R05286, EC 1.2.1.3). Catalysed by aldehyde dehydrogenase (NAD+): UYA_14275.
  trans-3-Chloro-2-propene-1-ol => trans-3-Chloroallyl aldehyde. trans-3-Chloro-2-propene-1-ol + NAD+ <=> trans-3-Chloroallyl aldehyde + NADH + H+ (R05233, EC 1.1.1.1). Catalysed by S-(hydroxymethyl)glutathione dehydrogenase / alcohol dehydrogenase: UYA_16040; alcohol dehydrogenase, propanol-preferring: UYA_00530.
  trans-3-Chloroallyl aldehyde => trans-3-Chloroacrylic acid. trans-3-Chloroallyl aldehyde + H2O <=> trans-3-Chloroacrylic acid + 2 H+ (R05237, EC 1.2.1.3). Catalysed by aldehyde dehydrogenase (NAD+): UYA_14275.
  cis-3-Chloro-2-propene-1-ol => cis-3-Chloroallyl aldehyde. cis-3-Chloro-2-propene-1-ol + NAD+ <=> cis-3-Chloroallyl aldehyde + NADH + H+ (R05234, EC 1.1.1.1). Catalysed by S-(hydroxymethyl)glutathione dehydrogenase / alcohol dehydrogenase: UYA_16040; alcohol dehydrogenase, propanol-preferring: UYA_00530.
  cis-3-Chloroallyl aldehyde => cis-3-Chloroacrylic acid. cis-3-Chloroallyl aldehyde + H2O <=> cis-3-Chloroacrylic acid + 2 H+ (R05238, EC 1.2.1.3). Catalysed by aldehyde dehydrogenase (NAD+): UYA_14275.
